# Acarbose and validamycin biosynthesis - Endomicrobium proavitum
KEGG pathway epo00525
Organism: Endomicrobium proavitum (Prokaryotes > Bacteria > Elusimicrobiota > Endomicrobium)
The steps and any description are KEGG's general ones. This genome's genes are matched to them by orthology.
Class: Metabolism > Biosynthesis of other secondary metabolites

Reactions
D-Glucose 1-phosphate => dTDP-glucose. dTTP + D-Glucose 1-phosphate <=> Diphosphate + dTDP-glucose (R02328, EC 2.7.7.24). Catalysed by glucose-1-phosphate thymidylyltransferase: rmlA (Epro_0287).
dTDP-glucose => dTDP-4-oxo-6-deoxy-D-glucose. dTDP-glucose <=> dTDP-4-oxo-6-deoxy-D-glucose + H2O (R06513, EC 4.2.1.46). Catalysed by dTDP-glucose 4,6-dehydratase: rfbB (Epro_0431).
